NAD(+) biosynthesis in Ophiostoma piceae UAMH 11346

Class: Cofactor biosynthesis. Proteins placed by automatic annotation (unreviewed entries).

Sub-pathway: NAD(+) from deamido-NAD(+) (L-Gln route)
Step 1 of 1: NAD(+) synthase (glutamine-hydrolyzing) (EC 6.3.5.1). Genes: F503_05438 (S3CUE6)
  deamido-NAD(+) + L-glutamine + ATP + H2O = L-glutamate + AMP + diphosphate + NAD(+) + H(+) [RHEA:24384]

Sub-pathway: nicotinate D-ribonucleotide from nicotinate
Step 1 of 1: nicotinate phosphoribosyltransferase (EC 6.3.4.21). Genes: F503_05173 (S3CTP8)
  5-phospho-alpha-D-ribose 1-diphosphate + nicotinate + ATP + H2O = nicotinate beta-D-ribonucleotide + ADP + phosphate + diphosphate [RHEA:36163]

Sub-pathway: quinolinate from L-kynurenine
Step 1 of 3: kynurenine 3-monooxygenase (EC 1.14.13.9). Genes: BNA4 (F503_03527, S3CUQ3)
  L-kynurenine + NADPH + O2 + H(+) = 3-hydroxy-L-kynurenine + NADP(+) + H2O [RHEA:20545]
Step 2 of 3: kynureninase (EC 3.7.1.3). Genes: BNA5 (F503_02630, S3C182), BNA5 (F503_01282, S3CDB6)
  L-kynurenine + H2O = anthranilate + L-alanine + H(+) [RHEA:16813]
  3-hydroxy-L-kynurenine + H2O = 3-hydroxyanthranilate + L-alanine + H(+) [RHEA:25143]
Step 3 of 3: 3-hydroxyanthranilate 3,4-dioxygenase (EC 1.13.11.6). Genes: BNA1 (F503_00561, S3C2T8)
  3-hydroxyanthranilate + O2 = (2Z,4Z)-2-amino-3-carboxymuconate 6-semialdehyde [RHEA:17953]

Sub-pathway: nicotinate D-ribonucleotide from quinolinate
Step 1 of 1: nicotinate-nucleotide diphosphorylase (carboxylating) (EC 2.4.2.19). Genes: F503_00250 (S3CLZ1)
  nicotinate beta-D-ribonucleotide + CO2 + diphosphate = quinolinate + 5-phospho-alpha-D-ribose 1-diphosphate + 2 H(+) [RHEA:12733]
